Organism: Daucus carota
Source: MapMan bin assignment (PLAZA 5.0)

Genes assigned to this bin (1):
- DCAR_032513

MapMan bin: Photosynthesis > photophosphorylation > photosystem II > assembly > assembly factor (PsbN)
Identifier: 1.1.1.3.21
Parent bin: Photosynthesis > photophosphorylation > photosystem II > assembly
